# RNA degradation - Campylobacter geochelonis
KEGG pathway cgeo03018
Organism: Campylobacter geochelonis (Prokaryotes > Bacteria > Campylobacterota > Campylobacter)
Genes are placed on KEGG's reference pathway by orthology. The organism may not use every step.
Class: Genetic Information Processing > Folding, sorting and degradation

Genes:
- rppH (CGEO_0704): RNA pyrophosphohydrolase [K08311; EC 3.6.1.-]
- eno (CGEO_1860): enolase [K01689; EC 4.2.1.11]
- pnp (CGEO_0575): polynucleotide phosphorylase [K00962; EC 2.7.7.8]
- rnr (CGEO_0694): ribonuclease R [K12573; EC 3.1.13.1]
- CGEO_0450: DEAD-box ATP-dependent RNA helicase [K05592; EC 5.6.2.7]
- rho (CGEO_1627): transcription termination factor [K03628]
- CGEO_1427: ribonuclease Y [K18682; EC 3.1.-.-]
- CGEO_0111: mRNA degradation ribonuclease J1/J2 (metallo-beta-lactamase superfamily) [K12574; EC 3.1.-.-]
- dnaK (CGEO_0738): DnaK system heat shock chaperone [K04043]
- groEL (CGEO_1311): 60 kD chaperonin (cpn60) [K04077; EC 5.6.1.7]
- ppk (CGEO_1324): polyphosphate kinase 1 [K00937; EC 2.7.4.1]
- ppk2 (CGEO_0737): polyphosphate kinase 2 [K22468; EC 2.7.4.34]
